Lj1g3v2611340 targets
Lotus japonicus, PlantRegMap

Method: promoter motif matches that lie in conserved elements or pass the FunTFBS conservation filter

Targets with a functional binding site (FunTFBS) (29):
Lj0g3v0128329 Lj5g3v1949830 Lj0g3v0192369 Lj2g3v1168830 Lj3g3v1440310 Lj0g3v0263399 Lj1g3v4276580 Lj1g3v3329980 Lj1g3v4551210 Lj4g3v0002130 Lj1g3v4107170 Lj4g3v2882250 Lj0g3v0294689 Lj0g3v0038939 Lj0g3v0057469 Lj3g3v3752030 Lj1g3v3329990 Lj3g3v0964200 Lj0g3v0057479 Lj4g3v0363540 Lj6g3v2273260 Lj0g3v0059409 Lj0g3v0256559 Lj4g3v1202280 Lj4g3v2871860
Lj0g3v0332759 Lj0g3v0311119 Lj0g3v0211569 Lj2g3v1378750

Targets with a motif in a conserved element (86):
Lj0g3v0318099, Lj0g3v0333229, Lj0g3v0314849, Lj0g3v0322149, Lj0g3v0350269, Lj0g3v0316999, Lj0g3v0320849, Lj3g3v2575710, Lj0g3v0188679, Lj0g3v0296819, Lj0g3v0305989, Lj3g3v3363300, Lj3g3v1728980, Lj0g3v0307029, Lj1g3v2682530, Lj0g3v0356829, Lj0g3v0361939, Lj0g3v0306479, Lj0g3v0303889, Lj0g3v0292509, Lj5g3v2029690, Lj0g3v0341009, Lj0g3v0294289, Lj0g3v0352189, Lj1g3v4435410,
Lj0g3v0328619, Lj0g3v0340589, Lj0g3v0309139, Lj0g3v0252199, Lj0g3v0302759, Lj0g3v0354959, Lj5g3v0657020, Lj0g3v0342469, Lj0g3v0308119, Lj1g3v4407570, Lj0g3v0349189, Lj4g3v2628720, Lj0g3v0080099, Lj0g3v0292839, Lj1g3v1465210, Lj1g3v4591160, Lj0g3v0360989, Lj0g3v0310279, Lj0g3v0327489, Lj0g3v0306309, Lj0g3v0292949, Lj0g3v0155009, Lj0g3v0309129, Lj6g3v1881430, Lj0g3v0298289,
Lj0g3v0345469, Lj0g3v0316759, Lj3g3v0839390, Lj0g3v0328009, Lj0g3v0293409, Lj0g3v0338439, Lj0g3v0341409, Lj0g3v0319319, Lj0g3v0358479, Lj0g3v0300429, Lj0g3v0298279, Lj0g3v0324959, Lj0g3v0343719, Lj0g3v0318939, Lj3g3v3611560, Lj0g3v0361949, Lj0g3v0336879, Lj0g3v0299139, Lj0g3v0295029, Lj0g3v0308429, Lj1g3v5048280, Lj0g3v0325949, Lj0g3v0319679, Lj0g3v0293219, Lj0g3v0348369,
Lj0g3v0312879, Lj0g3v0116349, Lj0g3v0116339, Lj0g3v0343619, Lj0g3v0354159, Lj0g3v0351279, Lj0g3v0305259, Lj0g3v0004949, Lj0g3v0334209, Lj0g3v0363699, Lj0g3v0112869
